RNA processing > RNA surveillance > exosome complex > EXO9 core complex > component RRP45
Brachypodium distachyon, MapMan bin assignment (PLAZA 5.0)

Identifier: 16.4.1.1.5
Parent bin: RNA processing > RNA surveillance > exosome complex > EXO9 core complex

Genes assigned to this bin (1):
- LOC100832261 (exosome complex component RRP45A)
